XMP biosynthesis via de novo pathway in Idiomarina aquatica

Class: Purine metabolism. Proteins placed by automatic annotation (unreviewed entries).

Sub-pathway: XMP from IMP
Step 1 of 1: IMP dehydrogenase (EC 1.1.1.205). Genes: guaB (DEU29_10277, A0A4R6PSS9)
  IMP + NAD(+) + H2O = XMP + NADH + H(+) [RHEA:11708]
